MapMan bin: RNA processing > mRNA silencing > miRNA pathway
Species: Durio zibethinus
Database: MapMan bin assignment (PLAZA 5.0)
Identifier: 16.9.2
Parent bin: RNA processing > mRNA silencing
Child terms with annotated genes: RNA processing > mRNA silencing > miRNA pathway > DCL1-HYL1 miRNA biogenesis complex (7); RNA processing > mRNA silencing > miRNA pathway > pri-miRNA-DCL1 association factor (DAWDLE) (2); RNA processing > mRNA silencing > miRNA pathway > pri-miRNA recruitment factor (STV1) (6); RNA processing > mRNA silencing > miRNA pathway > HYL1-interacting scaffold factor (CARP9) (3); RNA processing > mRNA silencing > miRNA pathway > miRNA nuclear export factor (HASTY) (1); RNA processing > mRNA silencing > miRNA pathway > miRNA nuclease (SDN1) (1); RNA processing > mRNA silencing > miRNA pathway > miRNA recruiting factor (AGO1/AGO10) (6); RNA processing > mRNA silencing > miRNA pathway > miRNA uridylation and cytidylation (4)

RNA processing > mRNA silencing > miRNA pathway > DCL1-HYL1 miRNA biogenesis complex (7):
Duzib041G0784, Duzib093G1834, Duzib133G0710, Duzib138G0986, Duzib150G1090, Duzib168G1536, Duzib205G0552

RNA processing > mRNA silencing > miRNA pathway > pri-miRNA-DCL1 association factor (DAWDLE) (2):
Duzib213G0030, Duzib268G1307

RNA processing > mRNA silencing > miRNA pathway > pri-miRNA recruitment factor (STV1) (6):
- Duzib128G0195
- Duzib205G0307
- Duzib093G1442
- Duzib128G1774
- Duzib084G1285
- Duzib106G0312

RNA processing > mRNA silencing > miRNA pathway > HYL1-interacting scaffold factor (CARP9) (3):
- Duzib160G0801
- Duzib192G0218
- Duzib235G0635

RNA processing > mRNA silencing > miRNA pathway > miRNA nuclear export factor (HASTY) (1):
- Duzib177G1205

RNA processing > mRNA silencing > miRNA pathway > miRNA nuclease (SDN1) (1):
Duzib147G1492

RNA processing > mRNA silencing > miRNA pathway > miRNA recruiting factor (AGO1/AGO10) (6):
- Duzib068G1316
- Duzib084G0439
- Duzib151G0872
- Duzib168G1252
- Duzib205G1342
- Duzib212G0173

RNA processing > mRNA silencing > miRNA pathway > miRNA uridylation and cytidylation (4):
- Duzib106G1475
- Duzib114G0503
- Duzib133G1120
- Duzib138G0662
